Organism: Bugula neritina. Proteins placed by automatic annotation (unreviewed entries).

Sub-pathway: L-alanine and anthranilate from L-kynurenine
Step 1 of 1: kynureninase (EC 3.7.1.3). Genes: KYNU (EB796_006179, A0A7J7KA33)
  3-hydroxy-L-kynurenine + H2O = 3-hydroxyanthranilate + L-alanine + H(+) [RHEA:25143]
  L-kynurenine + H2O = anthranilate + L-alanine + H(+) [RHEA:16813]

Sub-pathway: kynurenate from L-kynurenine
Step 1 of 2: cysteine-S-conjugate beta-lyase (EC 4.4.1.13). Genes: EB796_005127 (A0A7J7KD18)
  an S-substituted L-cysteine + H2O = a thiol + pyruvate + NH4(+) [RHEA:18121]

Not placed at a step:
Other members. Genes: EB796_019321 (A0A7J7J9W5)

Pathway: L-kynurenine degradation (amino-acid degradation) in Bugula neritina.
